Lipoprotein biosynthesis (signal peptide cleavage) in Indibacter alkaliphilus LW1

Class: Protein modification. Proteins placed by automatic annotation (unreviewed entries).

Other members. Genes: lspA (A33Q_2326, S2DWW9)
